ACE inhibitor pathway
Organism: Equus caballus. WikiPathways WP554.
This pathway was inferred from Homo sapiens pathway WP554.gpml (WP554_r139872) with a 86.0% conversion rate.
Classified as: signaling pathway; angiotensin signaling pathway; hypertension; ACE inhibitor drug pathway; mesangial cell

The core of this pathway was elucidated over a century ago and involves the conversion of angiotensinogen to angiotensin I (Ang I) by renin, its subsequent conversion to angiotensin II (Ang II) by angiotensin converting enzyme. Ang II activates the angiotensin II receptor type 1 to induce aldosterone synthesis, increasing water and salt resorption and potassium excretion in the kidney and increasing blood pressure.

Source: PharmGKB (https://www.pharmgkb.org/pathway/PA2023)

Proteins on this pathway have targeted assays available via the CPTAC Assay Portal

Steps of the pathway:
- ACE inhibitor inhibits ACE
- AGT leads to Angiotensin I (catalysed by REN)
- Angiotensin I is converted to Ang 1-9 (catalysed by ACE2)
- Angiotensin I is converted to Angiotensin II (catalysed by CMA1; PMID 18035185)
- Angiotensin I is converted to Angiotensin II (catalysed by ACE)
- Angiotensin I is converted to Angiotensin II (catalysed by CTSG; PMID 18035185)
- Ang 1-9 is converted to Ang 1-7
- Ang 1-7 is converted to Ang 1-5 (catalysed by ACE)
- Ang 1-7 binds MAS1
- Angiotensin II is converted to Ang 1-7 (catalysed by ACE2)
- Angiotensin II binds AGTR1
- Angiotensin II binds AGTR2
- AGTR1 leads to TFs (dashed line)
- TFs -> CYP11B2 (transcription/translation)
- REN leads to ATP6AP2
- ATP6AP2 leads to TFs (dashed line)
- TFs -> TGFB1 (transcription/translation)
- KNG1 is converted to Bradykinin (catalysed by ACE)
- Bradykinin binds BDKRB1
- Bradykinin binds BDKRB2
- BDKRB2 leads to Prostacyclin (dashed line)
- BDKRB2 leads to EDHF (dashed line)
- BDKRB2 leads to NOS3 (dashed line)
- Ca²⁺ leads to TFs (dashed line)
- Deoxycorticosterone is converted to Aldosterone (catalysed by CYP11B2)
- Aldosterone binds NR3C2

Gene products (17): CYP11B2, ACE2, TGFB1, ACE, NOS3, AGTR2, NR3C2, KNG1, MAS1, REN, BDKRB2, CMA1, CTSG, BDKRB1, AGT, AGTR1, ATP6AP2

Small molecules: Bradykinin (HMDB0004246), Ang 1-9 (KEGG Compound C15851), Ang 1-7 (Chemspider 110354), Angiotensin II (HMDB0001035), ACE inhibitor (CHEBI:35457), Deoxycorticosterone (HMDB0000016), Aldosterone (HMDB0000037), Angiotensin I (PubChem-compound 3081372), Ca²⁺ (HMDB0000464), Prostacyclin (PubChem-compound 114805), Ang 1-5 (KEGG Compound C15852)

Diagram labels: Mesangial cells around blood vessels in the kidneys; Zona glomerulosa of the adrenal gland; Blood vessels
Literature for components:
- CYP11B2: PMID 15134803
- ACE2: PMID 18449520
- TGFB1: PMID 16374430
- AGTR2: PMID 18035185
- NR3C2: PMID 15134803, 18729003
- MAS1: PMID 18449520
- ACE: PMID 15174896
- Aldosterone: PMID 15134803
- ATP6AP2: PMID 18417113
References:
- Maron BA et al. (2008) Mineralocorticoid receptor antagonists and endothelial function. Curr Opin Investig Drugs. PMID 18729003
- Huang Y et al. (2006) Renin increases mesangial cell transforming growth factor-beta1 and matrix proteins through receptor-mediated, angiotensin II-independent mechanisms. Kidney Int. PMID 16374430
- Ferreira AJ et al. (2008) Are we poised to target ACE2 for the next generation of antihypertensives? J Mol Med. PMID 18449520
- Schwartz GL et al. (2004) Pharmacogenetics of antihypertensive drug responses. Am J Pharmacogenomics. PMID 15174896
- Athyros VG et al. (2007) Angiotensin II reactivation and aldosterone escape phenomena in renin-angiotensin-aldosterone system blockade: is oral renin inhibition the solution? Expert Opin Pharmacother. PMID 17376010
- Hamming I et al. (2007) The emerging role of ACE2 in physiology and disease. J Pathol. PMID 17464936
- McDowell SE et al. (2006) Systematic review and meta-analysis of ethnic differences in risks of adverse reactions to drugs used in cardiovascular medicine. BMJ. PMID 16679330
- Weir MR (2007) Effects of renin-angiotensin system inhibition on end-organ protection: can we do better? Clin Ther. PMID 18035185
- Batenburg WW et al. (2008) The (pro)renin receptor: a new addition to the renin-angiotensin system? Eur J Pharmacol. PMID 18417113
- Bassett MH et al. (2004) The regulation of aldosterone synthase expression. Mol Cell Endocrinol. PMID 15134803